Organism: Acanthamoeba castellanii str. Neff. Proteins placed by automatic annotation (unreviewed entries).

Member: tetrahydrofolate synthase (EC 6.3.2.17). Genes: ACA1_067430 (L8GSC4)
  (6S)-5,6,7,8-tetrahydrofolyl-(gamma-L-Glu)(n) + L-glutamate + ATP = (6S)-5,6,7,8-tetrahydrofolyl-(gamma-L-Glu)(n+1) + ADP + phosphate + H(+) [RHEA:10580]
Other members. Genes: ACA1_067590 (L8GQS4)

Pathway: tetrahydrofolylpolyglutamate biosynthesis (cofactor biosynthesis) in Acanthamoeba castellanii str. Neff.
